A KEGG organism pathway
Organism: Prevotella histicola (Prokaryotes > Bacteria > Bacteroidota > Prevotella)
Projected from a reference pathway through KEGG orthologs, so not all of it need apply to this organism.

Genes:
* mfd (J5A62_02630): transcription-repair coupling factor [K03723; EC 5.6.2.4]
* uvrA (J5A62_09600): excinuclease ABC subunit UvrA [K03701]
* uvrA (J5A62_09625): excinuclease ABC subunit UvrA [K03701]
* uvrB (J5A62_03055): excinuclease ABC subunit UvrB [K03702]
* uvrC (J5A62_08180): excinuclease ABC subunit UvrC [K03703]
* J5A62_04280: UvrD-helicase domain-containing protein [K03657; EC 5.6.2.4]
* J5A62_05415: UvrD-helicase domain-containing protein [K03657; EC 5.6.2.4]
* polA (J5A62_08210): DNA polymerase I [K02335; EC 2.7.7.7]
* ligA (J5A62_05455): NAD-dependent DNA ligase LigA [K01972; EC 6.5.1.2]

This pathway is Nucleotide excision repair - Prevotella histicola.
KEGG pathway phis03420
Class: Genetic Information Processing > Replication and repair

Nucleotide excision repair (NER) is a mechanism to recognize and repair bulky DNA damage caused by compounds, environmental carcinogens, and exposure to UV-light. In humans hereditary defects in the NER pathway are linked to at least three diseases: xeroderma pigmentosum (XP), Cockayne syndrome (CS), and trichothiodystrophy (TTD). The repair of damaged DNA involves at least 30 polypeptides within two different sub-pathways of NER known as transcription-coupled repair (TCR-NER) and global genome repair (GGR-NER). TCR refers to the expedited repair of lesions located in the actively transcribed strand of genes by RNA polymerase II (RNAP II). In GGR-NER the first step of damage recognition involves XPC-hHR23B complex together with XPE complex (in prokaryotes, uvrAB complex). The following steps of GGR-NER and TCR-NER are similar.

Related pathways:
* RNA polymerase
